KBase model GCF_001652565.1: D-Alanine metabolism
Organism: Shinella sp. HZN7
3 reactions and 4 genes.
The model file names no subsystems; reactions are grouped by the subsystem or pathway that their identifiers have in BiGG, VMH, KEGG or MetaCyc, so a group may be only a fragment of its pathway.

- L-Alanine <=> D-Alanine in the cytosol. alanine racemase (EC 5.1.1.1), encoded by shn_RS06270 and shn_RS28105.
- 2-Oxoglutarate + D-Alanine <=> Pyruvate + D-Glutamate in the cytosol. D-Alanine:2-oxoglutarate aminotransferase (EC 2.6.1.21), encoded by shn_RS23010 and shn_RS09670.
- ATP + 2 D-Alanine => ADP + Phosphate + H+ + Ala-Ala in the cytosol. D-AlanineD-Alanine ligase (ADP-forming) (EC 6.3.2.4), no gene assigned.

Genes: shn_RS23010, shn_RS09670, shn_RS06270, shn_RS28105